Organism: Bacteroides xylanisolvens SD CC 1b
Category: Metabolite Pathway / Metabolic
Propagated by homology from SMP0001037

Description
Fatty acid oxidation is also known as beta-oxidation. Fatty acids are an important energy source because they are anhydrous and can be reduced. Fatty acids are good sources of energy as they yield more energy than carbohydrates. The fatty acid oxidation pathway degrades fatty acids into acetyl-CoA under anaerobic and aerobic conditions. Enzymes of this pathway can process short and long chain fatty acids. The first step in the pathway is the conversion of acyl-CoA to enoyl-CoA. The pathway continues in a cycle, each turn removing two carbon atoms from the input acyl-CoA to produce acetyl-CoA. Each turn also produces NADH.

Reactions among these elements
1. Tetradecanoyl-CoA  + Hydrogen Ion + an oxidized electron-transfer flavoprotein  => Reduced electron-transfer flavoprotein + (2E)-Tetradecenoyl-CoA

Proteins
Long-chain-fatty-acid--CoA ligase

Genes in the diagram
menB, BN890_20030, BN890_54910, BN890_18230

Compounds and other labels in the diagram
(2E)-Tetradecenoyl-CoA; 3-Hydroxytetradecanoyl-CoA; 3-Oxotetradecanoyl-CoA; Acetyl-CoA; Adenosine monophosphate; Adenosine triphosphate; an oxidized electron-transfer flavoprotein ; Coenzyme A; Fatty acid; Hydrogen Ion; Lauroyl-CoA; myo-Inositol; Myristic acid; NAD; NADH; Reduced electron-transfer flavoprotein; Tetradecanoyl-CoA ; Water

Pathway: Fatty Acid Oxidation (Myristate) (SMP0374516, PW380443)